Fatty acid biosynthesis in Perkinsus marinus ATCC 50983

Class: Lipid metabolism. Proteins placed by automatic annotation (unreviewed entries).

Member: very-long-chain (3R)-3-hydroxyacyl-CoA dehydratase (EC 4.2.1.134). Genes: Pmar_PMAR018209 (C5KZ58), Pmar_PMAR025096 (C5LQF5)
  a very-long-chain (3R)-3-hydroxyacyl-CoA = a very-long-chain (2E)-enoyl-CoA + H2O [RHEA:45812]
Other members. Genes: Pmar_PMAR003339 (C5KH20), Pmar_PMAR001398 (C5KJL4), Pmar_PMAR013421 (C5L1S3), Pmar_PMAR013423 (C5L1S4), Pmar_PMAR029048 (C5L6D0), Pmar_PMAR016105 (C5LZ19), Pmar_PMAR016110 (C5LZ24)
